DUMP biosynthesis in Aequorivita viscosa

Class: Pyrimidine metabolism. Proteins placed by automatic annotation (unreviewed entries).

Sub-pathway: dUMP from dCTP (dUTP route)
Step 2 of 2: dUTP diphosphatase (EC 3.6.1.23). Genes: dut (SAMN04487908_11111, A0A1M6H8M5)
  dUTP + H2O = dUMP + diphosphate + H(+) [RHEA:10248]
